# Nicotinate and nicotinamide metabolism - Kordia antarctica
KEGG pathway kan00760
Organism: Kordia antarctica (Prokaryotes > Bacteria > Bacteroidota > Kordia)
The steps and any description are KEGG's general ones. This genome's genes are matched to them by orthology.
Class: Metabolism > Metabolism of cofactors and vitamins

NAD biosynthesis, aspartate => quinolinate => NAD (module M00115, partly present)
1) L-Aspartate => Iminoaspartate. Reaction R00481 or R07410 or R07407. No gene is listed for this step.
2) Iminoaspartate => Quinolinate. Reaction R04292. No gene is listed for this step.
3) Quinolinate => Nicotinate D-ribonucleotide. Nicotinate D-ribonucleotide + Diphosphate + CO2 <=> Quinolinate + 5-Phospho-alpha-D-ribose 1-diphosphate (R03348, EC 2.4.2.19). Catalysed by nicotinate-nucleotide pyrophosphorylase (carboxylating): nadC (IMCC3317_09710).
4) Nicotinate D-ribonucleotide <=> Deamino-NAD+. ATP + Nicotinate D-ribonucleotide <=> Diphosphate + Deamino-NAD+ (R03005, EC 2.7.7.18). Catalysed by nicotinate-nucleotide adenylyltransferase: nadD (IMCC3317_30760).
5) Deamino-NAD+ => NAD+. ATP + Deamino-NAD+ + Ammonia <=> AMP + Diphosphate + NAD+ (R00189, EC 6.3.1.5). Catalysed by NAD+ synthase: nadE (IMCC3317_37810).

Further reactions
* Succinate semialdehyde => Succinate. Succinate semialdehyde + NAD+ + H2O <=> Succinate + NADH + H+ (R00713, EC 1.2.1.16). Catalysed by succinate-semialdehyde dehydrogenase / glutarate-semialdehyde dehydrogenase: gabD1 (IMCC3317_02160), sad (IMCC3317_38330), davD (IMCC3317_46230).
* Succinate semialdehyde => Succinate. Succinate semialdehyde + NADP+ + H2O <=> Succinate + NADPH + H+ (R00714, EC 1.2.1.16, 1.2.1.79). Catalysed by succinate-semialdehyde dehydrogenase / glutarate-semialdehyde dehydrogenase: gabD1, sad, davD.
* Nicotinate D-ribonucleotide => Nicotinate D-ribonucleoside. Nicotinate D-ribonucleotide + H2O <=> Nicotinate D-ribonucleoside + Orthophosphate (R03346, EC 3.1.3.5). Catalysed by 5'-nucleotidase: yfkN (IMCC3317_01240); 5'/3'-nucleotidase: surE (IMCC3317_23730).
* Nicotinate D-ribonucleoside <=> Nicotinate. Nicotinate D-ribonucleoside + Orthophosphate <=> Nicotinate + alpha-D-Ribose 1-phosphate + H+ (R02295, EC 2.4.2.1). Catalysed by purine-nucleoside phosphorylase: punA (IMCC3317_24120); purine-nucleoside phosphorylase: deoD (IMCC3317_01600).
* Nicotinamide D-ribonucleotide <=> NAD+. ATP + Nicotinamide D-ribonucleotide <=> Diphosphate + NAD+ (R00137, EC 2.7.7.18). Catalysed by nicotinate-nucleotide adenylyltransferase: nadD.
* NAD+ => NADP+. ATP + NAD+ <=> ADP + NADP+ (R00104, EC 2.7.1.23). Catalysed by NAD+ kinase: nadK (IMCC3317_36010).
* NAD+ => Nicotinamide. NAD+ + Histone N6-acetyl-L-lysine + H2O <=> Nicotinamide + Histone-L-lysine + O-Acetyl-ADP-ribose + H+ (R10633, EC 2.3.1.286). Catalysed by NAD-dependent protein deacetylase/lipoamidase: cobB (IMCC3317_00790).
* NAD+ => Nicotinamide. NAD+ + Protein N6-acetyl-L-lysine + H2O <=> Nicotinamide + Protein lysine + O-Acetyl-ADP-ribose + H+ (R10634, EC 2.3.1.286). Catalysed by NAD-dependent protein deacetylase/lipoamidase: cobB.
* Nicotinamide D-ribonucleotide => Nicotinamide-beta-riboside. Nicotinamide D-ribonucleotide + H2O <=> Nicotinamide-beta-riboside + Orthophosphate (R02323, EC 3.1.3.5). Catalysed by 5'-nucleotidase: yfkN; 5'/3'-nucleotidase: surE.
* Nicotinamide-beta-riboside <=> Nicotinamide. Nicotinamide-beta-riboside + Orthophosphate <=> Nicotinamide + alpha-D-Ribose 1-phosphate (R02294, EC 2.4.2.1). Catalysed by purine-nucleoside phosphorylase: punA; purine-nucleoside phosphorylase: deoD.
